# Cell cycle organisation > DNA replication > preinitiation > MCM replicative DNA helicase complex > component MCM5

Organism: Chenopodium quinoa
Source: MapMan bin assignment (PLAZA 5.0)

Genes assigned to this bin (2):
- AUR62011272
- AUR62042026

Identifier: 13.2.1.2.4
Parent bin: Cell cycle organisation > DNA replication > preinitiation > MCM replicative DNA helicase complex
